7-cyano-7-deazaguanine biosynthesis in Gracilibacillus ureilyticus

Class: Purine metabolism. Proteins placed by automatic annotation (unreviewed entries).

Member: 6-carboxytetrahydropterin synthase (EC 4.1.2.50). Genes: SAMN04487944_101557 (A0A1H9M4R8), SAMN04487944_104124 (A0A1H9P6V7)
  7,8-dihydroneopterin 3'-triphosphate + H2O = 6-carboxy-5,6,7,8-tetrahydropterin + triphosphate + acetaldehyde + 2 H(+) [RHEA:27966]
Member: 7-carboxy-7-deazaguanine synthase (EC 4.3.99.3). Genes: queE (SAMN04487944_104123, A0A1H9P7X8)
  6-carboxy-5,6,7,8-tetrahydropterin + H(+) = 7-carboxy-7-carbaguanine + NH4(+) [RHEA:27974]
Member: 7-cyano-7-deazaguanine synthase (EC 6.3.4.20). Genes: queC (SAMN04487944_104125, A0A1H9P840)
  7-carboxy-7-carbaguanine + NH4(+) + 2 ATP = 7-cyano-7-carbaguanine + 2 AMP + 2 diphosphate + 2 H(+) [RHEA:27982]
